# Cationic antimicrobial peptide (CAMP) resistance - Brevundimonas fontaquae
KEGG pathway bfq01503
Organism: Brevundimonas fontaquae (Prokaryotes > Bacteria > Alphaproteobacteria > Brevundimonas)
The steps and any description are KEGG's general ones. This genome's genes are matched to them by orthology.
Only part of this genome's gene assignments is listed here.
Class: Human Diseases > Drug resistance: antimicrobial

Interactions and regulation (reference wiring, genes placed by orthology)
Key: -> activation, -| inhibition, => induced expression, =| repressed expression, --- binding, -+- dissociation, ..> indirect effect, -/- lost interaction, ... state change.
lpxA -> KDO2-lipid A

Genes
lpxA (JX001_09805): UDP-N-acetylglucosamine acyltransferase [K00677; EC 2.3.1.129]
JX001_12420: efflux RND transporter permease subunit [K18138]
